AGORA2 Methanomassiliicoccus luminyensis B10: Inositol phosphate metabolism
Organism: Methanomassiliicoccus luminyensis B10
4 reactions and 2 genes.
Reactions are grouped by the subsystem they have in other AGORA2 strains.

1. Myo-Inositol 1-Phosphatase (MI1PP), EC 3.1.3.25
   H2O + 1D-myo-inositol 1-phosphate(2-) -> myo-inositol + phosphate  (cytoplasm)
   Genes: g.223963.CDS.1957
   Rhea 27673; KEGG R01185; MetaNetX MNXR101570

2. inositol 2 dehydrogenase (INS2D), EC 1.1.1.18
   myo-inositol + NAD+ -> 2-Inosose + H+ + NADH  (cytoplasm)
   Genes: g.223963.CDS.649
   MetaNetX MNXR3109

3. Myo-Inositol 3-Phosphatase (MI3PP), EC 3.1.3.25
   H2O + 1D-myo-inositol 3-phosphate(2-) -> myo-inositol + phosphate  (cytoplasm)
   Genes: g.223963.CDS.1957
   Rhea 30742; KEGG R01187; MetaNetX MNXR101574

4. Myo-Inositol 4-Phosphatase (MI4PP), EC 3.1.3.25
   H2O + 1D-myo-inositol 4-phosphate(2-) -> myo-inositol + phosphate  (cytoplasm)
   Genes: g.223963.CDS.1957
   Rhea 30738; KEGG R01186; MetaNetX MNXR101579

Genes: g.223963.CDS.649, g.223963.CDS.1957